N(7)-methylguanine-tRNA biosynthesis in Kuraishia capsulata CBS 1993

Class: tRNA modification. Proteins placed by automatic annotation (unreviewed entries).

Member: tRNA (guanine(46)-N(7))-methyltransferase (EC 2.1.1.33). Genes: TRM8 (KUCA_T00002926001, W6MK91)
  guanosine(46) in tRNA + S-adenosyl-L-methionine = N(7)-methylguanosine(46) in tRNA + S-adenosyl-L-homocysteine [RHEA:42708]
Other members. Genes: KUCA_T00001247001 (W6MTW4)
